Photosynthesis > photophosphorylation > photosystem II > LHC-II complex
Physcomitrium patens, MapMan bin assignment (PLAZA 5.0)

Identifier: 1.1.1.1
Parent bin: Photosynthesis > photophosphorylation > photosystem II
Child terms with annotated genes: Photosynthesis > photophosphorylation > photosystem II > LHC-II complex > component LHCb1/2/3 (22); Photosynthesis > photophosphorylation > photosystem II > LHC-II complex > component LHCb4 (4); Photosynthesis > photophosphorylation > photosystem II > LHC-II complex > component LHCb5 (4); Photosynthesis > photophosphorylation > photosystem II > LHC-II complex > component LHCb6 (2); Photosynthesis > photophosphorylation > photosystem II > LHC-II complex > component LHCq (1)

Photosynthesis > photophosphorylation > photosystem II > LHC-II complex > component LHCb1/2/3 (22):
- Pp3c5_7180
- Pp3c2_36570
- LOC112278781 (chlorophyll a-b binding protein, chloroplastic)
- PpLhcb1
- LOC112281126 (chlorophyll a-b binding protein, chloroplastic)
- Pp3c2_36500
- Pp3c10_3020
- Pp3c5_7150
- LOC112283093 (chlorophyll a-b binding protein, chloroplastic)
- LOC112274124 (chlorophyll a-b binding protein, chloroplastic)
- LOC112290539 (chlorophyll a-b binding protein, chloroplastic)
- Pp3c2_36190
- Pp3c2_36380
- LOC112295338 (chlorophyll a-b binding protein, chloroplastic)
- Pp3c2_36480
- LOC112277879 (chlorophyll a-b binding protein, chloroplastic)
- LOC112280697 (chlorophyll a-b binding protein, chloroplastic)
- Pp3c5_7110
- LOC112290542 (chlorophyll a-b binding protein, chloroplastic)
- LOC112296073 (chlorophyll a-b binding protein, chloroplastic)
- Pp3c2_36220
- LOC112279714 (chlorophyll a-b binding protein, chloroplastic)

Photosynthesis > photophosphorylation > photosystem II > LHC-II complex > component LHCb4 (4):
- Pp3c12_25460
- Pp3c4_5690
- Pp3c12_25430
- Pp3c4_5680

Photosynthesis > photophosphorylation > photosystem II > LHC-II complex > component LHCb5 (4):
- LOC112281732 (chlorophyll a-b binding protein CP26, chloroplastic)
- Pp3c26_12230
- Pp3c26_12240
- Pp3c4_28410

Photosynthesis > photophosphorylation > photosystem II > LHC-II complex > component LHCb6 (2):
LOC112288524 LOC112288317

Photosynthesis > photophosphorylation > photosystem II > LHC-II complex > component LHCq (1):
LOC112277596
